Secondary metabolism
Asparagus officinalis, MapMan bin assignment (PLAZA 5.0)

Identifier: 9
Child terms with annotated genes: Secondary metabolism > terpenoids (67); Secondary metabolism > phenolics (25); Secondary metabolism > betaines (3)

Secondary metabolism > terpenoids (67):
evm.TU.AsparagusV1_03.1537.V1.1, evm.TU.AsparagusV1_05.3566.V1.1, evm.TU.AsparagusV1_03.1606.V1.1, evm.TU.AsparagusV1_07.1386.V1.1, evm.TU.AsparagusV1_06.247.V1.1, evm.TU.AsparagusV1_04.2945.V1.1, evm.TU.AsparagusV1_08.1000.V1.1, evm.TU.AsparagusV1_01.3551.V1.1, evm.TU.AsparagusV1_05.1543.V1.1, evm.TU.AsparagusV1_10.1196.V1.1, evm.TU.AsparagusV1_07.3678.V1.1, evm.TU.AsparagusV1_03.729.V1.1, evm.TU.AsparagusV1_06.244.V1.1, evm.TU.AsparagusV1_10.1717.V1.1, evm.TU.AsparagusV1_05.51.V1.1, evm.TU.AsparagusV1_09.1037.V1.1, evm.TU.AsparagusV1_01.711.V1.1, evm.TU.AsparagusV1_02.1354.V1.1, evm.TU.AsparagusV1_09.1161.V1.1, evm.TU.AsparagusV1_03.1030.V1.1, evm.TU.AsparagusV1_08.1190.V1.1, evm.TU.AsparagusV1_01.2384.V1.1, evm.TU.AsparagusV1_06.1119.V1.1, evm.TU.AsparagusV1_07.2319.V1.1, evm.TU.AsparagusV1_Unassigned.41.V1.1,
evm.TU.AsparagusV1_03.754.V1.1, evm.TU.AsparagusV1_02.822.V1.1, evm.TU.AsparagusV1_05.1293.V1.1, evm.TU.AsparagusV1_Unassigned.932.V1.1, evm.TU.AsparagusV1_04.432.V1.1, evm.TU.AsparagusV1_01.3583.V1.1, evm.TU.AsparagusV1_03.1112.V1.1, evm.TU.AsparagusV1_07.1595.V1.1, evm.TU.AsparagusV1_02.1627.V1.1, evm.TU.AsparagusV1_08.1516.V1.1, evm.TU.AsparagusV1_07.3556.V1.1, evm.TU.AsparagusV1_10.1015.V1.1, evm.TU.AsparagusV1_04.2524.V1.1, evm.TU.AsparagusV1_01.2970.V1.1, evm.TU.AsparagusV1_10.1554.V1.1, evm.TU.AsparagusV1_07.2061.V1.1, evm.TU.AsparagusV1_03.2962.V1.1, evm.TU.AsparagusV1_03.1658.V1.1, evm.TU.AsparagusV1_06.130.V1.1, evm.TU.AsparagusV1_04.1754.V1.1, evm.TU.AsparagusV1_03.980.V1.1, evm.TU.AsparagusV1_09.1202.V1.1, evm.TU.AsparagusV1_06.1804.V1.1, evm.TU.AsparagusV1_06.243.V1.1, evm.TU.AsparagusV1_01.3575.V1.1,
evm.TU.AsparagusV1_08.312.V1.1, evm.TU.AsparagusV1_05.1645.V1.1, evm.TU.AsparagusV1_07.3006.V1.1, evm.TU.AsparagusV1_01.2774.V1.1, evm.TU.AsparagusV1_01.3552.V1.1, evm.TU.AsparagusV1_04.648.V1.1, evm.TU.AsparagusV1_05.3121.V1.1, evm.TU.AsparagusV1_04.649.V1.1, evm.TU.AsparagusV1_04.3467.V1.1, evm.TU.AsparagusV1_04.2690.V1.1, evm.TU.AsparagusV1_06.240.V1.1, evm.TU.AsparagusV1_05.1947.V1.1, evm.TU.AsparagusV1_03.664.V1.1, evm.TU.AsparagusV1_03.728.V1.1, evm.TU.AsparagusV1_03.2350.V1.1, evm.TU.AsparagusV1_02.908.V1.1, evm.TU.AsparagusV1_07.2685.V1.1

Secondary metabolism > phenolics (25):
evm.TU.AsparagusV1_01.2443.V1.1, evm.TU.AsparagusV1_01.827.V1.1, evm.TU.AsparagusV1_02.366.V1.1, evm.TU.AsparagusV1_03.1598.V1.1, evm.TU.AsparagusV1_04.1113.V1.1, evm.TU.AsparagusV1_04.1853.V1.1, evm.TU.AsparagusV1_04.2485.V1.1, evm.TU.AsparagusV1_04.304.V1.1, evm.TU.AsparagusV1_04.71.V1.1, evm.TU.AsparagusV1_04.93.V1.1, evm.TU.AsparagusV1_05.2882.V1.1, evm.TU.AsparagusV1_05.2994.V1.1, evm.TU.AsparagusV1_05.696.V1.1, evm.TU.AsparagusV1_06.1154.V1.1, evm.TU.AsparagusV1_06.248.V1.1, evm.TU.AsparagusV1_07.1832.V1.1, evm.TU.AsparagusV1_07.2031.V1.1, evm.TU.AsparagusV1_07.2632.V1.1, evm.TU.AsparagusV1_07.317.V1.1, evm.TU.AsparagusV1_07.697.V1.1, evm.TU.AsparagusV1_08.1735.V1.1, evm.TU.AsparagusV1_08.2373.V1.1, evm.TU.AsparagusV1_08.2486.V1.1, evm.TU.AsparagusV1_08.791.V1.1, evm.TU.AsparagusV1_10.1948.V1.1

Secondary metabolism > betaines (3):
evm.TU.AsparagusV1_03.3065.V1.1, evm.TU.AsparagusV1_03.3068.V1.1, evm.TU.AsparagusV1_05.2420.V1.1
